Entner-Doudoroff pathway in Ralstonia pseudosolanacearum GMI1000

Class: Carbohydrate metabolism. Proteins placed by automatic annotation (unreviewed entries).

Member: phosphogluconate dehydratase (EC 4.2.1.12). Genes: edd (RSp1560, Q8XPS8)
  6-phospho-D-gluconate = 2-dehydro-3-deoxy-6-phospho-D-gluconate + H2O [RHEA:17277]
